5-phospho-alpha-D-ribose 1-diphosphate biosynthesis in Halovulum dunhuangense

Class: Metabolic intermediate biosynthesis. Proteins placed by automatic annotation (unreviewed entries).

Sub-pathway: 5-phospho-alpha-D-ribose 1-diphosphate from D-ribose 5-phosphate (route I)
Step 1 of 1: ribose-phosphate diphosphokinase (EC 2.7.6.1). Genes: prs (HMH01_03605, A0A849KXV6)
  D-ribose 5-phosphate + ATP = 5-phospho-alpha-D-ribose 1-diphosphate + AMP + H(+) [RHEA:15609]

Sub-pathway: 5-phospho-alpha-D-ribose 1-diphosphate from D-ribose 5-phosphate (route II)
Step 3 of 3: ribose 1,5-bisphosphate phosphokinase (EC 2.7.4.23). Genes: phnN (HMH01_07805, A0A849L273)
  alpha-D-ribose 1,5-bisphosphate + ATP = 5-phospho-alpha-D-ribose 1-diphosphate + ADP [RHEA:20109]

Not placed at a step:
Member: phosphopentomutase (EC 5.4.2.7). Genes: deoB (HMH01_12785, A0A849L556)
  2-deoxy-alpha-D-ribose 1-phosphate = 2-deoxy-D-ribose 5-phosphate [RHEA:27658]
  alpha-D-ribose 1-phosphate = D-ribose 5-phosphate [RHEA:18793]
